Fluorobenzoate degradation - Marinobacterium aestuarii
KEGG pathway mars00364
Organism: Marinobacterium aestuarii (Prokaryotes > Bacteria > other Gammaproteobacteria > Marinobacterium)
The steps and any description are KEGG's general ones. This genome's genes are matched to them by orthology.
Class: Metabolism > Xenobiotics biodegradation and metabolism

## Reactions
- 2-Fluorobenzoate => 2-Fluorocyclohexadiene-cis,cis-1,2-diol-1-carboxylate. 2-Fluorobenzoate + NADH + H+ + Oxygen <=> 2-Fluorocyclohexadiene-cis,cis-1,2-diol-1-carboxylate + NAD+ (R08100, EC 1.14.12.10). Catalysed by benzoate/toluate 1,2-dioxygenase subunit alpha: A8C75_10495; benzoate/toluate 1,2-dioxygenase subunit beta: A8C75_10500; benzoate/toluate 1,2-dioxygenase reductase component: A8C75_10505.
- 2-Fluorobenzoate => 6-Fluorocyclohexadiene-cis,cis-1,2-diol-1-carboxylate. 2-Fluorobenzoate + NADH + H+ + Oxygen <=> 6-Fluorocyclohexadiene-cis,cis-1,2-diol-1-carboxylate + NAD+ (R08101, EC 1.14.12.10). Catalysed by benzoate/toluate 1,2-dioxygenase subunit alpha: A8C75_10495; benzoate/toluate 1,2-dioxygenase subunit beta: A8C75_10500; benzoate/toluate 1,2-dioxygenase reductase component: A8C75_10505.
- 3-Fluorocatechol => 2-Fluoro-cis,cis-muconate. 3-Fluorocatechol + Oxygen <=> 2-Fluoro-cis,cis-muconate (R08114, EC 1.13.11.1). Catalysed by catechol 1,2-dioxygenase: A8C75_13495.
- 5-Fluoromuconolactone => 2-Maleylacetate. 5-Fluoromuconolactone + H2O <=> 2-Maleylacetate + Hydrofluoric acid (R08120, EC 3.1.1.45). Catalysed by carboxymethylenebutenolidase: A8C75_04775, A8C75_13775.
- 4-Fluorocatechol => 3-Fluoro-cis,cis-muconate. 4-Fluorocatechol + Oxygen <=> 3-Fluoro-cis,cis-muconate (R08115, EC 1.13.11.1). Catalysed by catechol 1,2-dioxygenase: A8C75_13495.
- 3-Fluoro-cis,cis-muconate <=> 4-Fluoromuconolactone (R08116, EC 5.5.1.1). Catalysed by muconate cycloisomerase: A8C75_13505.
- 4-Fluoromuconolactone => 2-Maleylacetate. 4-Fluoromuconolactone + H2O <=> 2-Maleylacetate + Hydrofluoric acid (R08121, EC 3.1.1.45). Catalysed by carboxymethylenebutenolidase: A8C75_04775, A8C75_13775.
- 3-Fluorobenzoate => 3-Fluorocyclohexadiene-cis,cis-1,2-diol-1-carboxylate. 3-Fluorobenzoate + NADH + Oxygen + H+ <=> 3-Fluorocyclohexadiene-cis,cis-1,2-diol-1-carboxylate + NAD+ (R08108, EC 1.14.12.10). Catalysed by benzoate/toluate 1,2-dioxygenase subunit alpha: A8C75_10495; benzoate/toluate 1,2-dioxygenase subunit beta: A8C75_10500; benzoate/toluate 1,2-dioxygenase reductase component: A8C75_10505.
- 3-Fluorocyclohexadiene-cis,cis-1,2-diol-1-carboxylate => 3-Fluorocatechol. 3-Fluorocyclohexadiene-cis,cis-1,2-diol-1-carboxylate + NAD+ <=> 3-Fluorocatechol + NADH + CO2 + H+ (R08111, EC 1.3.1.25). Catalysed by dihydroxycyclohexadiene carboxylate dehydrogenase: benD (A8C75_10510).
- 3-Fluorobenzoate => 5-Fluorocyclohexadiene-cis,cis-1,2-diol-1-carboxylate. 3-Fluorobenzoate + NADH + H+ + Oxygen <=> 5-Fluorocyclohexadiene-cis,cis-1,2-diol-1-carboxylate + NAD+ (R08109, EC 1.14.12.10). Catalysed by benzoate/toluate 1,2-dioxygenase subunit alpha: A8C75_10495; benzoate/toluate 1,2-dioxygenase subunit beta: A8C75_10500; benzoate/toluate 1,2-dioxygenase reductase component: A8C75_10505.
- 5-Fluorocyclohexadiene-cis,cis-1,2-diol-1-carboxylate => 4-Fluorocatechol. 5-Fluorocyclohexadiene-cis,cis-1,2-diol-1-carboxylate + NAD+ <=> 4-Fluorocatechol + NADH + CO2 + H+ (R08112, EC 1.3.1.25). Catalysed by dihydroxycyclohexadiene carboxylate dehydrogenase: benD.
- 4-Fluorobenzoate => 4-Fluorocyclohexadiene-cis,cis-1,2-diol-1-carboxylate. 4-Fluorobenzoate + NADH + H+ + Oxygen <=> 4-Fluorocyclohexadiene-cis,cis-1,2-diol-1-carboxylate + NAD+ (R08110, EC 1.14.12.10). Catalysed by benzoate/toluate 1,2-dioxygenase subunit alpha: A8C75_10495; benzoate/toluate 1,2-dioxygenase subunit beta: A8C75_10500; benzoate/toluate 1,2-dioxygenase reductase component: A8C75_10505.
- 4-Fluorocyclohexadiene-cis,cis-1,2-diol-1-carboxylate => 4-Fluorocatechol. 4-Fluorocyclohexadiene-cis,cis-1,2-diol-1-carboxylate + NAD+ <=> 4-Fluorocatechol + NADH + CO2 + H+ (R08113, EC 1.3.1.25). Catalysed by dihydroxycyclohexadiene carboxylate dehydrogenase: benD.

## Compounds on the reference map, across all species
Catechol; 2-Maleylacetate; 2-Chlorobenzoate; 2-Fluorobenzoate; 3-Fluorobenzoate; 4-Chlorobenzoate; 4-Fluorobenzoate; 4-Fluorobenzoyl-CoA; 4-Hydroxybenzoyl-CoA; 3,5-Dibromo-4-hydroxybenzoate; Bromoxynil; 4-Chlorobenzoyl-CoA; 2,4-Dichlorobenzoate; 2,4-Dichlorobenzoyl-CoA; Fluorobenzene; 3,5-Dibromo-4-hydroxybenzamide; 2,6-Dibromophenol; 2,6-Dibromohydroquinone; 2-Bromomaleylacetate; 3-Fluorocatechol; 4-Fluorocatechol; 3-Fluoro-cis,cis-muconate; 2-Fluoro-cis,cis-muconate; 4-Fluoromuconolactone; 5-Fluoromuconolactone; 3-Fluorocyclohexadiene-cis,cis-1,2-diol-1-carboxylate; 5-Fluorocyclohexadiene-cis,cis-1,2-diol-1-carboxylate; 4-Fluorocyclohexadiene-cis,cis-1,2-diol-1-carboxylate; 6-Fluorocyclohexadiene-cis,cis-1,2-diol-1-carboxylate; 2-Fluorocyclohexadiene-cis,cis-1,2-diol-1-carboxylate; 4-Fluorocyclohexadiene-cis,cis-1,2-diol; 1-Fluorocyclohexadiene-cis,cis-1,2-diol

## Related pathways
- Benzoate degradation; Dioxin degradation
